DTDP-L-rhamnose biosynthesis in Mycobacterium florentinum

Class: Carbohydrate biosynthesis. Proteins placed by automatic annotation (unreviewed entries).

Member: dTDP-4-dehydrorhamnose 3,5-epimerase (EC 5.1.3.13). Genes: AWC05_01090 (A0A1X1TYS5)
  dTDP-4-dehydro-6-deoxy-alpha-D-glucose = dTDP-4-dehydro-beta-L-rhamnose [RHEA:16969]
Other members. Genes: AWC05_10065 (A0A1X1UI76)
